One subsystem of AGORA2 Lachnospira pectinoschiza M83, a genome-scale metabolic model of Lachnospira pectinoschiza M83, version 2.01: 4 reactions and 6 genes.
Reactions are grouped by the subsystem they have in other AGORA2 strains.

1. Acetoacetyl Coenzyme A:Acetate Coa-Transferase, EC 6.2.1.16
   Acetoacetate + ATP + CoA -> Acetoacetyl-CoA + AMP + Diphosphate  (cytoplasm)
   Genes: (BLQ66_RS06860 or BLQ66_RS00435 or BLQ66_RS07560) and unknown gene
   Rhea 16120; KEGG R01357; MetaNetX MNXR95136

2. 2-Oxobutanoate formate lyase, EC 2.3.1.54
   2-Oxobutanoate + CoA -> Formate + Propanoyl-CoA  (cytoplasm)
   Genes: BLQ66_RS06900
   MetaNetX MNXR3938

3. Phosphate acetyltransferase, EC 2.3.1.8
   phosphate + Propanoyl-CoA -> CoA + Propanoyl phosphate  (cytoplasm)
   Genes: BLQ66_RS04920
   MetaNetX MNXR4501

4. Propionate kinase, EC 2.7.2.1
   ADP + Propanoyl phosphate <-> ATP + Propionate  (cytoplasm)
   Genes: BLQ66_RS04915
   MetaNetX MNXR4375

Subsystem: Propanoate metabolism